DNA replication in Vibrio sinaloensis DSM 21326

Class: Genetic information processing. Proteins placed by automatic annotation (unreviewed entries).

Member: ribonucleoside-diphosphate reductase (EC 1.17.4.1). Genes: VISI1226_14058 (E8M224), VISI1226_14063 (E8M225), VISI1226_04190 (E8M6Y7)
  a 2'-deoxyribonucleoside 5'-diphosphate + [thioredoxin]-disulfide + H2O = a ribonucleoside 5'-diphosphate + [thioredoxin]-dithiol [RHEA:23252]
Other members. Genes: nrdB (VISI1226_04185, E8M6Y6)
